L-serine biosynthesis in Megasphaera micronuciformis F0359

Class: Amino-acid biosynthesis. Proteins placed by automatic annotation (unreviewed entries).

Sub-pathway: L-serine from 3-phospho-D-glycerate
Step 1 of 3: phosphoglycerate dehydrogenase (EC 1.1.1.95); 2-oxoglutarate reductase (EC 1.1.1.399). Genes: serA (HMPREF9429_01106, E2ZD02)
  (2R)-3-phosphoglycerate + NAD(+) = 3-phosphooxypyruvate + NADH + H(+) [RHEA:12641]
  (R)-2-hydroxyglutarate + NAD(+) = 2-oxoglutarate + NADH + H(+) [RHEA:49612]
Step 2 of 3: phosphoserine transaminase (EC 2.6.1.52). Genes: serC (HMPREF9429_01105, E2ZD01)
  O-phospho-L-serine + 2-oxoglutarate = 3-phosphooxypyruvate + L-glutamate [RHEA:14329]
  4-(phosphooxy)-L-threonine + 2-oxoglutarate = (R)-3-hydroxy-2-oxo-4-phosphooxybutanoate + L-glutamate [RHEA:16573]
